Pantothenate and CoA biosynthesis - Oncorhynchus kisutch (coho salmon)
KEGG pathway oki00770
Organism: Oncorhynchus kisutch (coho salmon) (Eukaryotes > Animals > Fishes > other Teleostei)
Derived from the reference map by orthology, which does not show that the pathway is active here.
Class: Metabolism > Metabolism of cofactors and vitamins

## Coenzyme A biosynthesis, pantothenate => CoA (module M00120, complete in this genome)
1. Pantothenate => D-4'-Phosphopantothenate. ATP + Pantothenate <=> ADP + D-4'-Phosphopantothenate (R03018, EC 2.7.1.33). Catalysed by type II pantothenate kinase: pank1b (109865361), pank1a (109865983), 109870392, 109879790, 109880872.
2. D-4'-Phosphopantothenate => (R)-4'-Phosphopantothenoyl-L-cysteine. ATP + D-4'-Phosphopantothenate + L-Cysteine <=> AMP + Diphosphate + (R)-4'-Phosphopantothenoyl-L-cysteine (R04230, EC 6.3.2.51). Catalysed by phosphopantothenate---cysteine ligase (ATP): ppcs (109890900).
3. (R)-4'-Phosphopantothenoyl-L-cysteine => Pantetheine 4'-phosphate. (R)-4'-Phosphopantothenoyl-L-cysteine <=> Pantetheine 4'-phosphate + CO2 (R03269, EC 4.1.1.36). Catalysed by phosphopantothenoylcysteine decarboxylase: ppcdc (109881917).
4. Pantetheine 4'-phosphate <=> Dephospho-CoA. ATP + Pantetheine 4'-phosphate <=> Diphosphate + Dephospho-CoA (R03035, EC 2.7.7.3). Catalysed by phosphopantetheine adenylyltransferase / dephospho-CoA kinase: coasy (109865535).
5. Dephospho-CoA => CoA. ATP + Dephospho-CoA <=> ADP + CoA (R00130, EC 2.7.1.24). Catalysed by dephospho-CoA kinase: dcakd (109865540); phosphopantetheine adenylyltransferase / dephospho-CoA kinase: coasy.

## Pyrimidine degradation, uracil => beta-alanine, thymine => 3-aminoisobutanoate (module M00046, complete in this genome)
1. Uracil <=> 5,6-Dihydrouracil. 5,6-Dihydrouracil + NADP+ <=> Uracil + NADPH + H+ (R00978, EC 1.3.1.2). Catalysed by dihydropyrimidine dehydrogenase (NADP+): dpydb (109875091), dpyda (109909978).
2. 5,6-Dihydrouracil => 3-Ureidopropionate. 5,6-Dihydrouracil + H2O <=> 3-Ureidopropionate (R02269, EC 3.5.2.2). Catalysed by dihydropyrimidinase: dpys (109878053).
3. 3-Ureidopropionate => beta-Alanine. 3-Ureidopropionate + H2O <=> beta-Alanine + CO2 + Ammonia (R00905, EC 3.5.1.6). Catalysed by beta-ureidopropionase: upb1 (109895774).
4. New starting compound: Thymine => (R)-5,6-Dihydrothymine. (R)-5,6-Dihydrothymine + NADP+ <=> Thymine + NADPH + H+ (R01415, EC 1.3.1.2). Catalysed by dihydropyrimidine dehydrogenase (NADP+): dpydb, dpyda.
5. (R)-5,6-Dihydrothymine => (R)-3-Ureidoisobutyrate. (R)-5,6-Dihydrothymine + H2O <=> (R)-3-Ureidoisobutyrate (R03055, EC 3.5.2.2). Catalysed by dihydropyrimidinase: dpys.
6. (R)-3-Ureidoisobutyrate => (R)-3-Amino-2-methylpropanoate. (R)-3-Ureidoisobutyrate + H2O <=> (R)-3-Amino-2-methylpropanoate + CO2 + Ammonia (R04666, EC 3.5.1.6). Catalysed by beta-ureidopropionase: upb1.

## Further reactions
* L-Valine <=> 3-Methyl-2-oxobutanoic acid. L-Valine + 2-Oxoglutarate <=> 3-Methyl-2-oxobutanoic acid + L-Glutamate (R01214, EC 2.6.1.42). Catalysed by branched-chain amino acid aminotransferase: bcat1 (109864297), 109898706, 109898710.
* L-Aspartate => beta-Alanine. L-Aspartate <=> beta-Alanine + CO2 (R00489, EC 4.1.1.11). Catalysed by sulfinoalanine decarboxylase / aspartate 1-decarboxylase: 109877958, 109886386, 109888757, 109899624.
* 3-Aminopropanal => beta-Alanine. 3-Aminopropanal + NAD+ + H2O <=> beta-Alanine + NADH + H+ (R00904, EC 1.2.1.3). Catalysed by aldehyde dehydrogenase (NAD+): aldh3a2b (109864438), 109876466, 109876471, 109883854, aldh16a1 (109893142), 109901850, 109905018, 109907444.
* Pantetheine 4'-phosphate <=> Dephospho-CoA. Dephospho-CoA + H2O <=> Pantetheine 4'-phosphate + AMP (R03036, EC 3.6.1.9). Catalysed by ectonucleotide pyrophosphatase/phosphodiesterase family member 1/3: 109866331, enpp1 (109900576), 109907495.
* CoA + Apo-[acyl-carrier protein] => Acyl-carrier protein + Adenosine 3',5'-bisphosphate. CoA + Apo-[acyl-carrier protein] <=> Adenosine 3',5'-bisphosphate + Acyl-carrier protein (R01625, EC 2.7.8.-). Catalysed by 4'-phosphopantetheinyl transferase: aasdhppt (109909276).
* Pantetheine => Pantetheine 4'-phosphate. ATP + Pantetheine <=> ADP + Pantetheine 4'-phosphate (R02971, EC 2.7.1.33). Catalysed by type II pantothenate kinase: pank1b, pank1a, 109870392, 109879790, 109880872.
* N-((R)-Pantothenoyl)-L-cysteine => (R)-4'-Phosphopantothenoyl-L-cysteine. ATP + N-((R)-Pantothenoyl)-L-cysteine <=> ADP + (R)-4'-Phosphopantothenoyl-L-cysteine (R04391, EC 2.7.1.33). Catalysed by type II pantothenate kinase: pank1b, pank1a, 109870392, 109879790, 109880872.

## Compounds on the reference map, across all species
CoA; Pyruvate; L-Aspartate; Adenosine 3',5'-bisphosphate; L-Cysteine; beta-Alanine; Uracil; 3-Methyl-2-oxobutanoic acid; L-Valine; Acyl-carrier protein; 5,6-Dihydrouracil; (R)-Pantoate; Spermine; Pantetheine; Pantothenate; Dephospho-CoA; 2-Dehydropantoate; (R)-4-Dehydropantoate; (R)-3,3-Dimethylmalate; Pantetheine 4'-phosphate; 3-Ureidopropionate; D-4'-Phosphopantothenate; Apo-[acyl-carrier protein]; N-((R)-Pantothenoyl)-L-cysteine; (R)-2,3-Dihydroxy-3-methylbutanoate; (R)-4'-Phosphopantothenoyl-L-cysteine; 3-Aminopropanal; Pantothenol; (S)-2-Acetolactate; (R)-4-Phosphopantoate

## Modules complete in this genome
* Pyrimidine degradation, uracil => beta-alanine, thymine => 3-aminoisobutanoate (M00046)
* Coenzyme A biosynthesis, pantothenate => CoA (M00120)

## Related pathways
* Glycolysis / Gluconeogenesis; Pyrimidine metabolism; Alanine, aspartate and glutamate metabolism; Cysteine and methionine metabolism; Arginine and proline metabolism; beta-Alanine metabolism; Propanoate metabolism
